Organism: Paraburkholderia acidiphila. Proteins placed by automatic annotation (unreviewed entries).

Sub-pathway: phosphatidylglycerol from CDP-diacylglycerol
Step 2 of 2: phosphatidylglycerophosphatase (EC 3.1.3.27). Genes: FAZ97_01850 (A0A7Z2J746)
  a 1,2-diacyl-sn-glycero-3-phospho-(1'-sn-glycero-3'-phosphate) + H2O = a 1,2-diacyl-sn-glycero-3-phospho-(1'-sn-glycerol) + phosphate [RHEA:33751]

Pathway: phosphatidylglycerol biosynthesis (phospholipid metabolism) in Paraburkholderia acidiphila.
